LPS core biosynthesis in Chitinophaga japonensis

Class: Bacterial outer membrane biogenesis. Proteins placed by automatic annotation (unreviewed entries).

Member: D-glycero-beta-D-manno-heptose-7-phosphate kinase (EC 2.7.1.167); D-glycero-beta-D-manno-heptose 1-phosphate adenylyltransferase (EC 2.7.7.70). Genes: hldE (LX66_5250, A0A562SNK7)
  D-glycero-beta-D-manno-heptose 7-phosphate + ATP = D-glycero-beta-D-manno-heptose 1,7-bisphosphate + ADP + H(+) [RHEA:27473]
  D-glycero-beta-D-manno-heptose 1-phosphate + ATP + H(+) = ADP-D-glycero-beta-D-manno-heptose + diphosphate [RHEA:27465]
Member: lipid IVA 3-deoxy-D-manno-octulosonic acid transferase (EC 2.4.99.12). Genes: LX66_2085 (A0A562T346)
  lipid IVA (E. coli) + CMP-3-deoxy-beta-D-manno-octulosonate = alpha-Kdo-(2->6)-lipid IVA (E. coli) + CMP + H(+) [RHEA:28066]
